One subsystem of Aeromonas_bestiarum_S25_bc25_testmultiplegenomes (TheMEMOLab/SalmonMicrobialGenomeAtlas_SMGA), a genome-scale metabolic model of Aeromonas bestiarum: 18 reactions and 22 genes.

- Citrate ⇌ cis-Aconitate + H2O in the cytosol. aconitase (half-reaction A, Citrate hydro-lyase) (EC 4.2.1.3), encoded by Aeromonas_bestiarum_S25_bc25__testmultiplegenomes.RAST.CDS.642.
- cis-Aconitate + H2O ⇌ Isocitrate in the cytosol. aconitase (half-reaction B, Isocitrate hydro-lyase) (EC 4.2.1.3), encoded by Aeromonas_bestiarum_S25_bc25__testmultiplegenomes.RAST.CDS.642.
- Isocitrate → glyoxylate + Succinate in the cytosol. Isocitrate lyase (EC 4.1.3.1), encoded by Aeromonas_bestiarum_S25_bc25__testmultiplegenomes.RAST.CDS.3183.
- FAD + Succinate ⇌ FADH2 + Fumarate in the cytosol. succinate dehydrogenase (EC 1.3.5.1), encoded by Aeromonas_bestiarum_S25_bc25__testmultiplegenomes.RAST.CDS.2206 or Aeromonas_bestiarum_S25_bc25__testmultiplegenomes.RAST.CDS.2205 or Aeromonas_bestiarum_S25_bc25__testmultiplegenomes.RAST.CDS.1265 or Aeromonas_bestiarum_S25_bc25__testmultiplegenomes.RAST.CDS.1264.
- Fumarate + Menaquinol 8 → Menaquinone 8 + Succinate in the cytosol. fumarate reductase, encoded by Aeromonas_bestiarum_S25_bc25__testmultiplegenomes.RAST.CDS.1264 and Aeromonas_bestiarum_S25_bc25__testmultiplegenomes.RAST.CDS.2205 and Aeromonas_bestiarum_S25_bc25__testmultiplegenomes.RAST.CDS.2206 and Aeromonas_bestiarum_S25_bc25__testmultiplegenomes.RAST.CDS.1265.
- Ubiquinone-8 + Succinate → Fumarate + Ubiquinol-8 in the cytosol. succinate dehydrogenase (irreversible), encoded by Aeromonas_bestiarum_S25_bc25__testmultiplegenomes.RAST.CDS.1267 or (Aeromonas_bestiarum_S25_bc25__testmultiplegenomes.RAST.CDS.1265 and Aeromonas_bestiarum_S25_bc25__testmultiplegenomes.RAST.CDS.2205 and Aeromonas_bestiarum_S25_bc25__testmultiplegenomes.RAST.CDS.2206 and Aeromonas_bestiarum_S25_bc25__testmultiplegenomes.RAST.CDS.1264) or Aeromonas_bestiarum_S25_bc25__testmultiplegenomes.RAST.CDS.2208 or Aeromonas_bestiarum_S25_bc25__testmultiplegenomes.RAST.CDS.2207 or Aeromonas_bestiarum_S25_bc25__testmultiplegenomes.RAST.CDS.1266.
- 2-Demethylmenaquinol 8 + Fumarate → 2-Demethylmenaquinone 8 + Succinate in the cytosol. fumarate reductase (EC 1.3.99.1), encoded by Aeromonas_bestiarum_S25_bc25__testmultiplegenomes.RAST.CDS.1265 and Aeromonas_bestiarum_S25_bc25__testmultiplegenomes.RAST.CDS.2205 and Aeromonas_bestiarum_S25_bc25__testmultiplegenomes.RAST.CDS.2206 and Aeromonas_bestiarum_S25_bc25__testmultiplegenomes.RAST.CDS.1264.
- ATP + CoA + Succinate ⇌ ADP + phosphate + Succinyl-CoA in the cytosol. succinyl-CoA synthetase (ADP-forming) (EC 6.2.1.5), encoded by Aeromonas_bestiarum_S25_bc25__testmultiplegenomes.RAST.CDS.2211 and Aeromonas_bestiarum_S25_bc25__testmultiplegenomes.RAST.CDS.2212.
- dihydrolipoamide + Succinyl-CoA → S-Succinyldihydrolipoamide + CoA in the cytosol. succinyl-CoA:enzyme N6-(dihydrolipoyl)lysine S-succinyltransferase, irreversible, encoded by Aeromonas_bestiarum_S25_bc25__testmultiplegenomes.RAST.CDS.2210.
- 3-Carboxy-1-hydroxypropyl-ThPP + lipoamide ⇌ S-Succinyldihydrolipoamide + Thiamine diphosphate in the cytosol. 3-Carboxy-1-hydroxypropyl-ThPP:lipoamide, encoded by Aeromonas_bestiarum_S25_bc25__testmultiplegenomes.RAST.CDS.2209.
- 2-Oxoglutarate + H+ + Thiamine diphosphate → 3-Carboxy-1-hydroxypropyl-ThPP + CO2 in the cytosol. 2-oxoglutarate dehydrogenase, encoded by Aeromonas_bestiarum_S25_bc25__testmultiplegenomes.RAST.CDS.2209.
- Fumarate + Ubiquinol-8 → Ubiquinone-8 + Succinate in the cytosol. fumarate reductase, no gene assigned.
- Fumarate + H2O ⇌ L-malate in the cytosol. Fumarase (EC 4.2.1.2), encoded by Aeromonas_bestiarum_S25_bc25__testmultiplegenomes.RAST.CDS.1189 or Aeromonas_bestiarum_S25_bc25__testmultiplegenomes.RAST.CDS.2841.
- L-malate + NAD+ ⇌ H+ + NADH + Oxaloacetate in the cytosol. Malate Dehydrogenase (EC 1.1.1.299, 1.1.1.37), encoded by Aeromonas_bestiarum_S25_bc25__testmultiplegenomes.RAST.CDS.805.
- Citrate + CoA + H+ ⇌ Acetyl-CoA + H2O + Oxaloacetate in the cytosol. Oxaloacetate synthase, reversible, encoded by Aeromonas_bestiarum_S25_bc25__testmultiplegenomes.RAST.CDS.2203.
- ATP + Oxaloacetate → ADP + CO2 + Phosphoenolpyruvate in the cytosol. phosphoenolpyruvate carboxykinase (EC 4.1.1.49), encoded by Aeromonas_bestiarum_S25_bc25__testmultiplegenomes.RAST.CDS.690.
- L-malate + NAD+ → CO2 + NADH + Pyruvate in the cytosol. malic enzyme (NAD) (EC 1.1.1.38, 1.1.1.39), encoded by Aeromonas_bestiarum_S25_bc25__testmultiplegenomes.RAST.CDS.1467 or Aeromonas_bestiarum_S25_bc25__testmultiplegenomes.RAST.CDS.1397 or Aeromonas_bestiarum_S25_bc25__testmultiplegenomes.RAST.CDS.3588.
- FADH2 + Ubiquinone-8 ⇌ FAD + Ubiquinol-8 in the cytosol. succinate dehyrdogenase, encoded by Aeromonas_bestiarum_S25_bc25__testmultiplegenomes.RAST.CDS.2205 or Aeromonas_bestiarum_S25_bc25__testmultiplegenomes.RAST.CDS.2206.

Genes: Aeromonas_bestiarum_S25_bc25__testmultiplegenomes.RAST.CDS.2209, Aeromonas_bestiarum_S25_bc25__testmultiplegenomes.RAST.CDS.642, Aeromonas_bestiarum_S25_bc25__testmultiplegenomes.RAST.CDS.1264, Aeromonas_bestiarum_S25_bc25__testmultiplegenomes.RAST.CDS.2205, Aeromonas_bestiarum_S25_bc25__testmultiplegenomes.RAST.CDS.2206, Aeromonas_bestiarum_S25_bc25__testmultiplegenomes.RAST.CDS.1265, Aeromonas_bestiarum_S25_bc25__testmultiplegenomes.RAST.CDS.1189, Aeromonas_bestiarum_S25_bc25__testmultiplegenomes.RAST.CDS.2841, Aeromonas_bestiarum_S25_bc25__testmultiplegenomes.RAST.CDS.3183, Aeromonas_bestiarum_S25_bc25__testmultiplegenomes.RAST.CDS.805, Aeromonas_bestiarum_S25_bc25__testmultiplegenomes.RAST.CDS.1467, Aeromonas_bestiarum_S25_bc25__testmultiplegenomes.RAST.CDS.1397, Aeromonas_bestiarum_S25_bc25__testmultiplegenomes.RAST.CDS.3588, Aeromonas_bestiarum_S25_bc25__testmultiplegenomes.RAST.CDS.2203, Aeromonas_bestiarum_S25_bc25__testmultiplegenomes.RAST.CDS.690, Aeromonas_bestiarum_S25_bc25__testmultiplegenomes.RAST.CDS.1267, Aeromonas_bestiarum_S25_bc25__testmultiplegenomes.RAST.CDS.2208, Aeromonas_bestiarum_S25_bc25__testmultiplegenomes.RAST.CDS.2207, Aeromonas_bestiarum_S25_bc25__testmultiplegenomes.RAST.CDS.1266, Aeromonas_bestiarum_S25_bc25__testmultiplegenomes.RAST.CDS.2211, Aeromonas_bestiarum_S25_bc25__testmultiplegenomes.RAST.CDS.2212, Aeromonas_bestiarum_S25_bc25__testmultiplegenomes.RAST.CDS.2210

Subsystem: Citric acid cycle